Pathway: Methane metabolism - Mycoplasmopsis columboralis
KEGG pathway mcou00680
Organism: Mycoplasmopsis columboralis (Prokaryotes > Bacteria > Mycoplasmatota > Mycoplasmopsis)
Genes are placed on KEGG's reference pathway by orthology. The organism may not use every step.
Class: Metabolism > Energy metabolism

[Formaldehyde assimilation, ribulose monophosphate pathway (module M00345, partly present)]
1) D-Ribulose 5-phosphate + Formaldehyde => D-arabino-Hex-3-ulose 6-phosphate. Reaction R05338. No gene is listed for this step.
2) D-arabino-Hex-3-ulose 6-phosphate => D-Fructose 6-phosphate. Reaction R05339. No gene is listed for this step.
3) D-Fructose 6-phosphate => D-Fructose 1,6-bisphosphate. ATP + D-Fructose 6-phosphate <=> ADP + D-Fructose 1,6-bisphosphate (R00756, EC 2.7.1.11). Catalysed by 6-phosphofructokinase 1: pfkA (NCTC10179_00029).
4) D-Fructose 1,6-bisphosphate <=> D-Glyceraldehyde 3-phosphate. D-Fructose 1,6-bisphosphate <=> Glycerone phosphate + D-Glyceraldehyde 3-phosphate (R01068, EC 4.1.2.13). Catalysed by fructose-bisphosphate aldolase, class II: fba (NCTC10179_00199).

[Further reactions]
- Glycine => L-Serine. 5,10-Methylenetetrahydrofolate + Glycine + H2O <=> Tetrahydrofolate + L-Serine (R00945, EC 2.1.2.1). Catalysed by glycine hydroxymethyltransferase: MCYN0465 (NCTC10179_00241).
- 2-Phospho-D-glycerate <=> Phosphoenolpyruvate. 2-Phospho-D-glycerate <=> Phosphoenolpyruvate + H2O (R00658, EC 4.2.1.11). Catalysed by enolase 1/2/3: eno (NCTC10179_00310).
- Acetate <=> Acetyl phosphate. ATP + Acetate <=> ADP + Acetyl phosphate (R00315, EC 2.7.2.1). Catalysed by acetate kinase: ackA (NCTC10179_00594).
- Acetyl phosphate <=> Acetyl-CoA. Acetyl-CoA + Orthophosphate <=> CoA + Acetyl phosphate (R00230, EC 2.3.1.8). Catalysed by phosphate acetyltransferase: eutD (NCTC10179_00593).
- L-Serine => 5,10-Methylenetetrahydromethanopterin. L-Serine + 5,6,7,8-Tetrahydromethanopterin <=> 5,10-Methylenetetrahydromethanopterin + Glycine + H2O (R09099, EC 2.1.2.1). Catalysed by glycine hydroxymethyltransferase: MCYN0465.
- 2-Phospho-D-glycerate <=> 3-Phospho-D-glycerate (R01518, EC 5.4.2.12). Catalysed by 2,3-bisphosphoglycerate-independent phosphoglycerate mutase: pgam (NCTC10179_00569).
